MapMan bin: Protein homeostasis > ubiquitin-proteasome system > 26S proteasome > 19S regulatory particle > non-ATPase components > regulatory component RPN8
Species: Chenopodium quinoa
Database: MapMan bin assignment (PLAZA 5.0)
Identifier: 19.2.5.2.2.7
Parent bin: Protein homeostasis > ubiquitin-proteasome system > 26S proteasome > 19S regulatory particle > non-ATPase components

Genes assigned to this bin (2):
- AUR62012212
- LOC110699239 (26S proteasome non-ATPase regulatory subunit 7 homolog A)
